AMP biosynthesis via salvage pathway in Desulfurococcus amylolyticus DSM 16532

Class: Purine metabolism. Proteins placed by automatic annotation (unreviewed entries).

Sub-pathway: AMP from ADP
Step 1 of 1: adenylate kinase (EC 2.7.4.3). Genes: adk (Desfe_0886, I3XS50)
  AMP + ATP = 2 ADP [RHEA:12973]
